L-methionine biosynthesis via de novo pathway in Roseimicrobium gellanilyticum

Class: Amino-acid biosynthesis. Proteins placed by automatic annotation (unreviewed entries).

Sub-pathway: L-homoserine from L-aspartate
Step 1 of 3: aspartate kinase (EC 2.7.2.4). Genes: DES53_105205 (A0A366HMY5), DES53_101124 (A0A366HTB8)
  L-aspartate + ATP = 4-phospho-L-aspartate + ADP [RHEA:23776]
Step 2 of 3: aspartate-semialdehyde dehydrogenase (EC 1.2.1.11). Genes: asd (DES53_10993, A0A366HBH8)
  L-aspartate 4-semialdehyde + phosphate + NADP(+) = 4-phospho-L-aspartate + NADPH + H(+) [RHEA:24284]
Step 3 of 3: homoserine dehydrogenase (EC 1.1.1.3). Genes: DES53_10562 (A0A366HLC2)
  L-homoserine + NADP(+) = L-aspartate 4-semialdehyde + NADPH + H(+) [RHEA:15761]

Sub-pathway: L-methionine from L-homocysteine (MetE route)
Step 1 of 1: 5-methyltetrahydropteroyltriglutamate--homocysteine S-methyltransferase (EC 2.1.1.14). Genes: metE (DES53_12052, A0A366H1C4)
  5-methyltetrahydropteroyltri-L-glutamate + L-homocysteine = tetrahydropteroyltri-L-glutamate + L-methionine [RHEA:21196]

Sub-pathway: L-methionine from L-homocysteine (MetH route)
Step 1 of 1: methionine synthase (EC 2.1.1.13). Genes: DES53_11481 (A0A366H5V6)
  (6S)-5-methyl-5,6,7,8-tetrahydrofolate + L-homocysteine = (6S)-5,6,7,8-tetrahydrofolate + L-methionine [RHEA:11172]

Sub-pathway: O-acetyl-L-homoserine from L-homoserine
Step 1 of 1: homoserine O-acetyltransferase (EC 2.3.1.31). Genes: metXA (DES53_104189, A0A366HMJ7)
  L-homoserine + acetyl-CoA = O-acetyl-L-homoserine + CoA [RHEA:13701]
